A KEGG organism pathway
Organism: Photorhabdus akhurstii (Prokaryotes > Bacteria > Enterobacteria > Photorhabdus)
The steps and any description are KEGG's general ones. This genome's genes are matched to them by orthology.

Reactions:
7,9,12-Octaketide intermediate 1 => 7,9,12-Octaketide intermediate 2. 7,9,12-Octaketide intermediate 1 + NADPH + H+ <=> 7,9,12-Octaketide intermediate 2 + NADP+ (R09262, EC 1.1.1.-). Catalysed by ketoreductase: B0X70_21805.
18-Carbamoyl-3,5,7,9,11,13,15,17-octaoxooctadecanoyl-[acp] => C-9 Reduced nonaketamide. 18-Carbamoyl-3,5,7,9,11,13,15,17-octaoxooctadecanoyl-[acp] + NADPH + H+ <=> C-9 Reduced nonaketamide + NADP+ (R06642, EC 1.1.1.-). Catalysed by ketoreductase: B0X70_21805.
7,9,12-Decaketide intermediate 1 => 7,9,12-Decaketide intermediate 2. 7,9,12-Decaketide intermediate 1 + NADPH + H+ <=> 7,9,12-Decaketide intermediate 2 + NADP+ (R09263, EC 1.1.1.-). Catalysed by ketoreductase: B0X70_21805.
Links 7,9,12-Decaketide intermediate 4 and 7,9,12-Decaketide intermediate 5. 7,9,12-Decaketide intermediate 4 + NADPH + H+ <=> 7,9,12-Decaketide intermediate 5 + NADP+ (R09264, EC 1.1.1.-). Catalysed by ketoreductase: B0X70_21805.

Name of this pathway: Biosynthesis of type II polyketide backbone - Photorhabdus akhurstii
KEGG pathway pakh01056
Class: Metabolism > Metabolism of terpenoids and polyketides
